CTP biosynthesis via de novo pathway in Steroidobacter denitrificans

Class: Pyrimidine metabolism. Proteins placed by automatic annotation (unreviewed entries).

Sub-pathway: UDP from UMP (UMPK route)
Step 1 of 1: UMP kinase (EC 2.7.4.22). Genes: pyrH (ACG33_09670, A0A127FCQ5)
  UMP + ATP = UDP + ADP [RHEA:24400]

Sub-pathway: CTP from UDP
Step 2 of 2: CTP synthase (glutamine hydrolyzing) (EC 6.3.4.2). Genes: pyrG (ACG33_09525, A0A127FCF2)
  UTP + L-glutamine + ATP + H2O = CTP + L-glutamate + ADP + phosphate + 2 H(+) [RHEA:26426]
  UTP + NH4(+) + ATP = CTP + ADP + phosphate + 2 H(+) [RHEA:16597]
  L-glutamine + H2O = L-glutamate + NH4(+) [RHEA:15889]
